Glycerol degradation via glycerol kinase pathway in Ceratocystis fimbriata CBS 114723

Class: Polyol metabolism. Proteins placed by automatic annotation (unreviewed entries).

Other members. Genes: glpK (CFIMG_005334RA, A0A2C5X3K3)
